Subunit: TRIM33
Organism: Homo sapiens

Predicted complexes listed under this subunit:
- FGA, TRIM33 [hu.MAP]
- HROB, TRIM33 [hu.MAP3]
- TRIM24, ZNF776, TRIM33 [hu.MAP3]
- TRIM24, ZNF776, HROB, TRIM33 [hu.MAP3]
- TRIM24, ZNF776, THRSP, TRIM33 [hu.MAP3]
- ZNF44, HROB, TRIB3, SMARCAD1, TRIM33 [hu.MAP3]
- ZNF311, ZNF621, HROB, ZNF333, TRIM39, TRIM33 [hu.MAP3]
- MEIOC, ZNF316, TRIM24, ZNF324, ZNF92, OVGP1, ZNF460, ZNF528, SPIN3, ZNF324B, ZNF550, ZNF764, ZNF714, ZNF251, SMARCAD1, RBAK, ZNF223, TRIM33 [hu.MAP3]
- ZNF320, ZNF316, ZNF724, ZNF324, ZNF708, ZNF136, ZNF92, OVGP1, ZNF460, ZNF273, ZNF765, ZNF100, UBALD2, ZNF480, ZNF669, GJD4, ZNF714, SMARCAD1, ZNF430, TRIM39, SLC2A9, RBAK, ZNF223, TRIM33 [hu.MAP3]